EMBL GEMs Fluviicola taffensis DSM 16823: Transport
Organism: Fluviicola taffensis DSM 16823
42 reactions and 20 genes.
The model file names no subsystems; reactions are grouped by the subsystem or pathway that their identifiers have in BiGG, VMH, KEGG or MetaCyc, so a group may be only a fragment of its pathway.

- H+ [extracellular space] + 2-Phosphoglycolate [extracellular space] <-> 2-Phosphoglycolate [cytosol] + H+ [cytosol]. 2 Phosphoglycolate transport inout via proton symport, no gene assigned.
- L-Aspartate [extracellular space] + H+ [extracellular space] <-> L-Aspartate [cytosol] + H+ [cytosol]. L aspartate reversible transport via proton symport, encoded by WP_013688367.1.
- ATP [cytosol] + Cadmium [cytosol] + H2O [cytosol] -> ADP [cytosol] + H+ [cytosol] + Phosphate [cytosol] + Cadmium [extracellular space]. Cadmium transport out via ABC system (EC 3.6.3.46), encoded by WP_013685235.1.
- Cadmium [cytosol] + H+ [extracellular space] + Potassium [extracellular space] -> H+ [cytosol] + Potassium [cytosol] + Cadmium [extracellular space]. Cadminum transport out via antiport, encoded by WP_013686479.1.
- ATP [cytosol] + H2O [cytosol] + Cellulose (n=6 repeating units) [extracellular space] -> ADP [cytosol] + H+ [cytosol] + Phosphate [cytosol] + Cellulose (n=6 repeating units) [cytosol]. Oligo-cellulose (6) transport via ABC system, no gene assigned.
- Citrate [extracellular space] + H+ [extracellular space] + Nickel [extracellular space] -> Citrate [cytosol] + H+ [cytosol] + Nickel [cytosol]. Citrate transport in via Ni complex, no gene assigned.
- Co2+ [cytosol] <-> Co2+ [extracellular space]. Cobalt (Co+2) transport via diffusion (extracellular to cytoplasm), encoded by WP_013688797.1.
- ATP [cytosol] + Cu2+ [cytosol] + H2O [cytosol] -> ADP [cytosol] + H+ [cytosol] + Phosphate [cytosol] + Cu2+ [extracellular space]. Copper export via ATPase (EC 3.6.3.4), encoded by WP_013685643.1 or WP_013688462.1.
- H+ [extracellular space] + D-Serine [extracellular space] <-> H+ [cytosol] + D-Serine [cytosol]. D-serine transport via proton symport, no gene assigned.
- ATP [cytosol] + H2O [cytosol] + Fe2+ [extracellular space] -> ADP [cytosol] + Fe2+ [cytosol] + H+ [cytosol] + Phosphate [cytosol]. Iron (II) transport via ABC system, encoded by WP_013686288.1 or WP_013686785.1.
- Fumarate [extracellular space] + H+ [extracellular space] <-> Fumarate [cytosol] + H+ [cytosol]. Fumarate reversible transport via symport, encoded by WP_013688059.1.
- Phosphoenolpyruvate [cytosol] + Galactitol [extracellular space] -> Galactitol 1-phosphate [cytosol] + Pyruvate [cytosol]. Galactitol transport via PEP:Pyr PTS, no gene assigned.
- D-Gluconate [extracellular space] + H+ [extracellular space] <-> D-Gluconate [cytosol] + H+ [cytosol]. D-gluconate transport via proton symport, reversible, no gene assigned.
- D-Glucuronate [extracellular space] + H+ [extracellular space] <-> D-Glucuronate [cytosol] + H+ [cytosol]. D-glucuronate transport via proton symport, reversible, no gene assigned.
- ATP [cytosol] + H2O [cytosol] + Beta-1,3/1,4-glucan (Barley, n=6, Glc beta1->3,4 Glc) [extracellular space] -> ADP [cytosol] + H+ [cytosol] + Phosphate [cytosol] + Beta-1,3/1,4-glucan (Barley, n=6, Glc beta1->3,4 Glc) [cytosol]. Glucan transport via ATP transporter, no gene assigned.
- ATP [cytosol] + H2O [cytosol] + Beta-1,3/1,4-glucan (Barley, n=4, Glc beta1->3,4 Glc) [extracellular space] -> ADP [cytosol] + H+ [cytosol] + Phosphate [cytosol] + Beta-1,3/1,4-glucan (Barley, n=4, Glc beta1->3,4 Glc) [cytosol]. Glucan transport via ATP transporter, no gene assigned.
- L-Glutamate [extracellular space] + H+ [extracellular space] <-> L-Glutamate [cytosol] + H+ [cytosol]. L glutamate transport via proton symport  reversible, encoded by WP_013688367.1.
- L-Glutamate [extracellular space] + Sodium [extracellular space] -> L-Glutamate [cytosol] + Sodium [cytosol]. Na+/glutamate symport, encoded by WP_013688367.1.
- Carbonic acid [extracellular space] <-> Carbonic acid [cytosol]. H2CO3TP, no gene assigned.
- H+ [periplasm] + Hexadecanoate (n-C16:0) [periplasm] -> H+ [cytosol] + Hexadecanoate (n-C16:0) [cytosol]. Hexadecanoate transport via proton symport, encoded by WP_013686078.1 or WP_013687477.1.
- ATP [cytosol] + H2O [cytosol] + Hexanesulfonate [extracellular space] -> ADP [cytosol] + H+ [cytosol] + Phosphate [cytosol] + Hexanesulfonate [cytosol]. Hexanesulfonate transport via ABC system, no gene assigned.
- H+ [extracellular space] + 4-Hydroxyphenylacetate [extracellular space] <-> H+ [cytosol] + 4-Hydroxyphenylacetate [cytosol]. Ydroxyphenylacetate transport in via proton symporter, no gene assigned.
- H+ [extracellular space] + L-Isoleucine [extracellular space] <-> H+ [cytosol] + L-Isoleucine [cytosol]. L isoleucine reversible transport via proton symport, no gene assigned.
- H+ [extracellular space] + Myo-Inositol [extracellular space] <-> H+ [cytosol] + Myo-Inositol [cytosol]. Inositol transport in via proton symport, no gene assigned.
- ATP [cytosol] + H2O [cytosol] + Potassium [extracellular space] -> ADP [cytosol] + H+ [cytosol] + Potassium [cytosol] + Phosphate [cytosol]. Potassium ABC transporter (EC 3.6.3.12), encoded by WP_013685323.1 and WP_013685324.1 and WP_013685325.1.
- L-Leucine [periplasm] + Sodium [periplasm] <-> L-Leucine [cytosol] + Sodium [cytosol]. L-leucine transport in via sodium symport, no gene assigned.
- ATP [cytosol] + H2O [cytosol] + Laminaribiose [extracellular space] -> ADP [cytosol] + H+ [cytosol] + Phosphate [cytosol] + Laminaribiose [cytosol]. Laminoribiose transport via ABC-transporter, no gene assigned.
- H+ [extracellular space] + L-Malate [extracellular space] <-> H+ [cytosol] + L-Malate [cytosol]. L malate reversible transport via proton symport, encoded by WP_013688059.1.
- H+ [extracellular space] + D-Mannose 1-phosphate [extracellular space] <-> H+ [cytosol] + D-Mannose 1-phosphate [cytosol]. MAN1P transport inout via proton symport, no gene assigned.
- ATP [cytosol] + H2O [cytosol] + Mannotetraose [extracellular space] -> ADP [cytosol] + H+ [cytosol] + Phosphate [cytosol] + Mannotetraose [cytosol]. Mannotetraose transport via ABC transporter, no gene assigned.
- Magnesium [extracellular space] -> Magnesium [cytosol]. Magnesium transport in/out via permease (no H+), encoded by WP_013686172.1 or WP_013688797.1.
- ATP [cytosol] + H2O [cytosol] + Mn2+ [extracellular space] -> ADP [cytosol] + H+ [cytosol] + Mn2+ [cytosol] + Phosphate [cytosol]. Manganese transport via ABC system (EC 3.6.3.35), encoded by WP_013687253.1 and WP_013687254.1 and WP_013687255.1 and WP_013687256.1.
- Sodium [cytosol] + 2 H+ [extracellular space] -> 2 H+ [cytosol] + Sodium [extracellular space]. Sodium proton antiporter (H:NA is 2), encoded by WP_013687298.1.
- H+ [periplasm] + Undecaprenyl diphosphate galactose-rhamnose-mannose-abequose-acetyl [cytosol] -> H+ [cytosol] + Undecaprenyl diphosphate galactose-rhamnose-mannose-abequose-acetyl [periplasm]. O-antigen unit (O5) translocase, no gene assigned.
- Undecaprenyl diphosphate galactose-rhamnose-mannose-abequose-acetyl [periplasm] -> Undecaprenyl diphosphate galactose-rhamnose-mannose-abequose-acetyl [extracellular space]. O-antigen unit (O5) translocase, no gene assigned.
- H+ [periplasm] + Octadecanoate (n-C18:0) [periplasm] -> H+ [cytosol] + Octadecanoate (n-C18:0) [cytosol]. Octadecanoate transport via proton symport, no gene assigned.
- H+ [periplasm] + Octadecenoate (n-C18:1) [periplasm] -> H+ [cytosol] + Octadecenoate (n-C18:1) [cytosol]. Octadecenoate transport via proton symport, no gene assigned.
- Sulfur [extracellular space] <-> Sulfur [cytosol]. Sulfur diffusion, spontaneous (no gene).
- H+ [extracellular space] + L-Threonine [extracellular space] <-> H+ [cytosol] + L-Threonine [cytosol]. L threonine reversible transport via proton symport, no gene assigned.
- H+ [extracellular space] + L-Tryptophan [extracellular space] <-> H+ [cytosol] + L-Tryptophan [cytosol]. L tryptophan reversible transport via proton symport, no gene assigned.
- H+ [periplasm] + Tetradecanoate (n-C14:0) [periplasm] -> H+ [cytosol] + Tetradecanoate (n-C14:0) [cytosol]. Tetradecanoate transport via proton symport, no gene assigned.
- Zinc [cytosol] + H+ [extracellular space] + Potassium [extracellular space] -> H+ [cytosol] + Potassium [cytosol] + Zinc [extracellular space]. Zinc transport out via antiport, encoded by WP_013686479.1.

Genes: WP_013688367.1, WP_013685235.1, WP_013686479.1, WP_013688797.1, WP_013685643.1, WP_013688462.1, WP_013686288.1, WP_013686785.1, WP_013688059.1, WP_013686078.1, WP_013687477.1, WP_013685323.1, WP_013685324.1, WP_013685325.1, WP_013686172.1, WP_013687253.1, WP_013687254.1, WP_013687255.1, WP_013687256.1, WP_013687298.1